Organism: Oryza sativa ssp. japonica
Source: MapMan bin assignment (PLAZA 5.0)

Genes assigned to this bin (1):
- LOC4329228 (vacuolar protein sorting-associated protein 45 homolog)

MapMan bin: Vesicle trafficking > post-Golgi trafficking > target membrane fusion > regulation > regulatory protein (VPS45)
Identifier: 22.3.5.2.1
Parent bin: Vesicle trafficking > post-Golgi trafficking > target membrane fusion > regulation
